# Carbohydrate metabolism > sucrose metabolism > biosynthesis

Organism: Anthoceros agrestis
Source: MapMan bin assignment (PLAZA 5.0)

Carbohydrate metabolism > sucrose metabolism > biosynthesis > cytosolic triose-phosphate isomerase (1):
AagrBONN_evm.TU.Sc2ySwM_368.3399

Carbohydrate metabolism > sucrose metabolism > biosynthesis > cytosolic fructose-bisphosphate aldolase (2):
AagrBONN_evm.TU.Sc2ySwM_117.3521, AagrBONN_evm.TU.Sc2ySwM_117.3699

Carbohydrate metabolism > sucrose metabolism > biosynthesis > cytosolic fructose-1,6-bisphosphatase (1):
AagrBONN_evm.TU.Sc2ySwM_344.4605

Carbohydrate metabolism > sucrose metabolism > biosynthesis > cytosolic phosphoglucose isomerase (3):
- AagrBONN_evm.TU.Sc2ySwM_344.3288
- AagrBONN_evm.TU.Sc2ySwM_368.1410
- AagrBONN_evm.TU.Sc2ySwM_228.405

Carbohydrate metabolism > sucrose metabolism > biosynthesis > cytosolic phosphoglucomutase (1):
- AagrBONN_evm.TU.Sc2ySwM_368.995

Carbohydrate metabolism > sucrose metabolism > biosynthesis > cytosolic UDP-glucose pyrophosphorylase (1):
AagrBONN_evm.TU.Sc2ySwM_228.431

Carbohydrate metabolism > sucrose metabolism > biosynthesis > sucrose-phosphate synthase (1):
AagrBONN_evm.TU.Sc2ySwM_228.2965

Carbohydrate metabolism > sucrose metabolism > biosynthesis > sucrose-phosphate phosphatase (2):
- AagrBONN_evm.TU.Sc2ySwM_117.3934
- AagrBONN_evm.TU.Sc2ySwM_344.4808

Identifier: 3.1.2
Parent bin: Carbohydrate metabolism > sucrose metabolism
Child terms with annotated genes: Carbohydrate metabolism > sucrose metabolism > biosynthesis > cytosolic triose-phosphate isomerase (1); Carbohydrate metabolism > sucrose metabolism > biosynthesis > cytosolic fructose-bisphosphate aldolase (2); Carbohydrate metabolism > sucrose metabolism > biosynthesis > cytosolic fructose-1,6-bisphosphatase (1); Carbohydrate metabolism > sucrose metabolism > biosynthesis > cytosolic phosphoglucose isomerase (3); Carbohydrate metabolism > sucrose metabolism > biosynthesis > cytosolic phosphoglucomutase (1); Carbohydrate metabolism > sucrose metabolism > biosynthesis > cytosolic UDP-glucose pyrophosphorylase (1); Carbohydrate metabolism > sucrose metabolism > biosynthesis > sucrose-phosphate synthase (1); Carbohydrate metabolism > sucrose metabolism > biosynthesis > sucrose-phosphate phosphatase (2)
